A KEGG organism pathway
Organism: Citrobacter farmeri (Prokaryotes > Bacteria > Enterobacteria > Citrobacter)
The steps and any description are KEGG's general ones. This genome's genes are matched to them by orthology.

Reaction sequence 1 (genes listed for only part of it)
Step 1: D-Glucose 1-phosphate => dTDP-glucose. dTTP + D-Glucose 1-phosphate <=> Diphosphate + dTDP-glucose (R02328, EC 2.7.7.24). Catalysed by glucose-1-phosphate thymidylyltransferase: rfbA (CI104_24900).
Step 2: dTDP-glucose => dTDP-4-oxo-6-deoxy-D-glucose. dTDP-glucose <=> dTDP-4-oxo-6-deoxy-D-glucose + H2O (R06513, EC 4.2.1.46). Catalysed by dTDP-glucose 4,6-dehydratase: CI104_24905.
Step 3: dTDP-4-oxo-6-deoxy-D-glucose => dTDP-4-dehydro-beta-L-rhamnose. Reaction R06514. No gene is listed for this step.
Step 4: dTDP-4-dehydro-beta-L-rhamnose => dTDP-L-rhamnose. Reaction R02777. No gene is listed for this step.

Further reactions
  D-Glucose 1-phosphate <=> D-Glucose 6-phosphate (R08639, EC 5.4.2.2). Catalysed by phosphoglucomutase: CI104_07770.
  1D-myo-Inositol 3-phosphate => myo-Inositol. 1D-myo-Inositol 3-phosphate + H2O <=> myo-Inositol + Orthophosphate (R01187, EC 3.1.3.25). Catalysed by myo-inositol-1(or 4)-monophosphatase: CI104_18635.
  D-Glucose => D-Glucose 6-phosphate. ATP + D-Glucose <=> ADP + D-Glucose 6-phosphate (R00299, EC 2.7.1.2). Catalysed by glucokinase: CI104_17975.

The pathway described above: Streptomycin biosynthesis - Citrobacter farmeri
KEGG pathway cfar00521
Class: Metabolism > Biosynthesis of other secondary metabolites

Streptomycin is an aminocyclitol-aminoglycoside antibiotic produced by Streptomyces griseus. Streptomycin consists of aminocyclitol (streptidine), 6-deoxyhexose (streptose), and N-methyl-L-glucosamine moieties, which are formed by independent biosynthetic pathways. All of the moieties are derived from D-glucose. The streptidine moiety is synthesized via myo-inositol, which is then oxidized at C-1 and transaminated to give scyllo-inosamine. After phosphorylation, the compound is transamidinated by arginine. The same procedure is repeated at the C-3 position. The streptose moiety is made from D-glucose via a dTDP-glucose pathway. The exact biosynthetic route for the N-methyl-L-glucosamine moiety is unknown, though the biosynthetic gene cluster have been proposed.
